A KEGG organism pathway
Organism: Polaromonas sp. JS666 (Prokaryotes > Bacteria > Betaproteobacteria > Polaromonas)
Projected from a reference pathway through KEGG orthologs, so not all of it need apply to this organism.

Reaction sequence 1
Step 1: D-Fructose 6-phosphate <=> D-Mannose 6-phosphate. D-Mannose 6-phosphate <=> D-Fructose 6-phosphate (R00772, EC 5.3.1.8). Catalysed by mannose-1-phosphate guanylyltransferase / mannose-6-phosphate isomerase: Bpro_4942, Bpro_3999.
Step 2: D-Mannose 6-phosphate <=> D-Mannose 1-phosphate (R01818, EC 5.4.2.8). Catalysed by phosphomannomutase: Bpro_1639.
Step 3: D-Mannose 1-phosphate => GDP-mannose. GTP + D-Mannose 1-phosphate <=> Diphosphate + GDP-mannose (R00885, EC 2.7.7.13). Catalysed by mannose-1-phosphate guanylyltransferase / mannose-6-phosphate isomerase: Bpro_4942, Bpro_3999.

Reaction sequence 2
Step 1: GDP-mannose => GDP-4-dehydro-6-deoxy-D-mannose. GDP-mannose <=> GDP-4-dehydro-6-deoxy-D-mannose + H2O (R00888, EC 4.2.1.47). Catalysed by GDPmannose 4,6-dehydratase: Bpro_4012.
Step 2: GDP-4-dehydro-6-deoxy-D-mannose => GDP-6-deoxy-D-talose. GDP-6-deoxy-D-talose + NAD+ <=> GDP-4-dehydro-6-deoxy-D-mannose + NADH + H+ (R03396, EC 1.1.1.135). Catalysed by GDP-6-deoxy-D-talose 4-dehydrogenase: Bpro_4013. Alternatively: GDP-6-deoxy-D-talose + NADP+ <=> GDP-4-dehydro-6-deoxy-D-mannose + NADPH + H+ (R03398, EC 1.1.1.135). Catalysed by GDP-6-deoxy-D-talose 4-dehydrogenase: Bpro_4013.

Further reactions
* GDP-4-dehydro-6-deoxy-D-mannose => GDP-L-fucose. GDP-L-fucose + NADP+ <=> GDP-4-dehydro-6-deoxy-D-mannose + NADPH + H+ (R05692, EC 1.1.1.271). Catalysed by GDP-L-fucose synthase: Bpro_4000.
* D-Fructose => D-Fructose 6-phosphate. ATP + D-Fructose <=> ADP + D-Fructose 6-phosphate (R00760, EC 2.7.1.4). Catalysed by fructokinase: Bpro_3202.
* D-Fructose 6-phosphate => D-Fructose 1,6-bisphosphate. ATP + D-Fructose 6-phosphate <=> ADP + D-Fructose 1,6-bisphosphate (R00756, EC 2.7.1.11). Catalysed by 6-phosphofructokinase 2: Bpro_2756.
* D-Fructose 1,6-bisphosphate => D-Fructose 6-phosphate. D-Fructose 1,6-bisphosphate + H2O <=> D-Fructose 6-phosphate + Orthophosphate (R00762, EC 3.1.3.11). Catalysed by fructose-1,6-bisphosphatase I: Bpro_1586.
* D-Fructose 1,6-bisphosphate <=> D-Glyceraldehyde 3-phosphate. D-Fructose 1,6-bisphosphate <=> Glycerone phosphate + D-Glyceraldehyde 3-phosphate (R01068, EC 4.1.2.13). Catalysed by fructose-bisphosphate aldolase, class I: Bpro_4741; fructose-bisphosphate aldolase, class II: Bpro_4630.
* D-Glyceraldehyde 3-phosphate <=> Glycerone phosphate (R01015, EC 5.3.1.1). Catalysed by triosephosphate isomerase (TIM): Bpro_3258.
* D-Fructose 1-phosphate <=> Glycerone phosphate + D-Glyceraldehyde (R02568, EC 4.1.2.13). Catalysed by fructose-bisphosphate aldolase, class I: Bpro_4741; fructose-bisphosphate aldolase, class II: Bpro_4630.
* D-Mannose => D-Mannose 6-phosphate. Protein N(pi)-phospho-L-histidine + D-Mannose <=> Protein histidine + D-Mannose 6-phosphate (R02630, EC 2.7.1.191). Catalysed by mannose PTS system EIIA component: Bpro_0297.
* L-Rhamnonate => 2-Dehydro-3-deoxy-L-rhamnonate. L-Rhamnonate <=> 2-Dehydro-3-deoxy-L-rhamnonate + H2O (R03774, EC 4.2.1.90). Catalysed by L-rhamnonate dehydratase: Bpro_1493.
* 2-Dehydro-3-deoxy-L-rhamnonate => 2,4-Diketo-3-deoxy-L-fuconate. 2-Dehydro-3-deoxy-L-rhamnonate + NAD+ <=> 2,4-Diketo-3-deoxy-L-fuconate + NADH + H+ (R11339, EC 1.1.1.401). Catalysed by 2-dehydro-3-deoxy-L-rhamnonate dehydrogenase (NAD+): Bpro_3960, Bpro_1491.
* D-Sorbitol <=> D-Fructose. D-Sorbitol + NAD+ <=> D-Fructose + NADH + H+ (R00875, EC 1.1.1.14). Catalysed by L-iditol 2-dehydrogenase: Bpro_1286.
* L-Fuculose 1-phosphate => (S)-Lactaldehyde + Glycerone phosphate. L-Fuculose 1-phosphate <=> Glycerone phosphate + (S)-Lactaldehyde (R02262, EC 4.1.2.17). Catalysed by L-fuculose-phosphate aldolase: Bpro_0283.
* D-Allose 6-phosphate <=> D-Allulose 6-phosphate (R09030, EC 5.3.1.6). Catalysed by ribose 5-phosphate isomerase B: Bpro_1460.
* L-Fucose => L-Fucono-1,5-lactone. L-Fucose + NAD+ <=> L-Fucono-1,5-lactone + NADH + H+ (R08926, EC 1.1.1.122). Catalysed by D-threo-aldose 1-dehydrogenase: Bpro_2212.
* L-Fucono-1,5-lactone => L-Fuconate. L-Fucono-1,5-lactone + H2O <=> L-Fuconate (R10689, EC 3.1.1.120). Catalysed by L-fucono-1,5-lactonase: Bpro_2213.
* L-Fuconate => 2-Dehydro-3-deoxy-L-fuconate. L-Fuconate <=> 2-Dehydro-3-deoxy-L-fuconate + H2O (R03688, EC 4.2.1.68). Catalysed by L-fuconate dehydratase: Bpro_3515.
* 2-Dehydro-3-deoxy-L-fuconate => 2,4-Diketo-3-deoxy-L-fuconate. 2-Dehydro-3-deoxy-L-fuconate + NAD+ <=> 2,4-Diketo-3-deoxy-L-fuconate + NADH + H+ (R10690, EC 1.1.1.434). Catalysed by 2-dehydro-3-deoxy-L-fuconate 4-dehydrogenase: Bpro_3961.

The pathway described above: Fructose and mannose metabolism - Polaromonas sp. JS666
KEGG pathway pol00051
Class: Metabolism > Carbohydrate metabolism

Modules complete in this genome
* GDP-L-Fuc biosynthesis, GDP-Man => GDP-L-Fuc (M01016)
* GDP-Man biosynthesis, Fru-6P => GDP-Man (M01000)
* GDP-6-deoxy-Tal biosynthesis, GDP-Man => GDP-6-deoxy-Tal (M01019)
